Ascorbate and aldarate metabolism in unclassified Caecibacter (metagenomic species pangenome msp_0366)
Subsystem of Gut microbiome atlas model msp_0366, a genome-scale metabolic model of unclassified Caecibacter (metagenomic species pangenome msp_0366). It holds 7 reactions.
The model file names no subsystems; reactions are grouped by the subsystem or pathway that their identifiers have in BiGG, VMH, KEGG or MetaCyc, so a group may be only a fragment of its pathway.

- 5-Dehydro-4-deoxy-D-glucarate <-> Pyruvate + Tartronate semialdehyde in the cytosol. 5-Dehydro-4-deoxy-D-glucarate tartronate-semialdehyde-lyase (EC 4.1.2.20), no gene assigned.
- Pyruvate + Tartronate semialdehyde <-> 2-Dehydro-3-deoxy-D-glucarate in the cytosol. rxn02346 (EC 4.1.2.20), no gene assigned.
- H2O + L-Gulonolactone -> H+ + Gulonate in the cytosol. L-Gulono-1,4-lactone lactonohydrolase (EC 3.1.1.17, 3.1.1.25), no gene assigned.
- 2 H2O + NAD + Glucurone -> NADH + 3 H+ + D-Glucarate in the cytosol. D-Glucuronolactone:NAD+ oxidoreductase (EC 1.2.1.3), no gene assigned.
- H2O + Dehydroascorbate -> H+ + 2,3-Dioxo-L-gulonate in the cytosol. L-Dehydroascorbate lactonohydrolase (EC 3.1.1.17), no gene assigned.
- H2O + L-Galactose 1-phosphate -> Phosphate + H+ + L-Galactose in the cytosol. rxn07489 (EC 3.1.3.-), no gene assigned.
- H2O + L-Ascorbate 6-phosphate -> 3-keto-L-gulonate-6-phosphate in the cytosol. L-ascorbate 6-phosphate lactonase (EC 3.1.1.-), no gene assigned.